Organism: Populus trichocarpa
Source: MapMan bin assignment (PLAZA 5.0)

Genes assigned to this bin (2):
- LOC18104948 (probable disease resistance protein At4g33300)
- LOC7462902 (probable disease resistance protein At4g33300)

MapMan bin: External stimuli response > pathogen > effector-triggered immunity (ETI) network > TNL-mediated effector-triggered immunity > regulatory protein (ADR)
Identifier: 26.9.2.1.2
Parent bin: External stimuli response > pathogen > effector-triggered immunity (ETI) network > TNL-mediated effector-triggered immunity
